Fgf2
Organism: Rattus norvegicus (translated from human by orthology)
Modification: phosphorylation
Evidence: text mining, prediction, high-throughput screens or automatic expansion of pathway diagrams; not curated as such by hand; the effect may be indirect
Protein name: Fibroblast growth factor 2

Proteins and sites reported downstream:
- Akt1: Ser473 [Sparser; PMID 21830216]
- Bad: Ser113 [REACH, Sparser; PMID 16641227, 25047355]
- Cdk1: Tyr15 [REACH; PMID 10770932]
- Cdkn1b: Ser10 [REACH, Sparser; PMID 17209046, 21948550]
- Cebpb: Thr189 [Sparser; PMID 30871024]
- Ctnnb1: Tyr142 [REACH; PMID 22558232]
- Fgfr1: Tyr560 [Reactome]; Tyr561 [Reactome]; Tyr637 [Reactome]; Tyr673 [Reactome]; Tyr683 [Reactome]
- Gap43: Ser41 [REACH, Sparser; PMID 11124896, 31297904]
- Gja1: Ser262 [REACH, Sparser; PMID 21763271, 23882217, 32842488]; Ser368 [REACH, Sparser; PMID 20338032, 32842488]
- Gsk3b: Ser9 [REACH; PMID 25088797, 28217097]; Tyr216 [BEL-Large-Corpus; PMID 18263590]
- Hnrnpa1: Ser4 [REACH; PMID 25324306]
- Mapk1: Thr183 [NCI-PID; PMID 12750158, 9490736]; Tyr185 [NCI-PID; PMID 12750158, 9490736]
- Mapk3: Thr203 [NCI-PID; PMID 12750158, 9490736]; Tyr205 [NCI-PID, Sparser; PMID 12750158, 29436393, 9490736]
- Mapt: Ser513 [REACH; PMID 26696838]
- Pak2: Thr402 [Sparser; PMID 25979836]
- Pkm: Tyr105 [Sparser]
- Plcb3: Ser535 [REACH; PMID 29659033]; Ser1105 [REACH; PMID 30387149]
- Plcg1: Tyr783 [REACH, Sparser; PMID 23322705]
- Ptk2: Tyr397 [REACH; PMID 24521094]
- Raf1: Ser338 [REACH, Sparser; PMID 12952943, 28057484]
- Stat3: Tyr705 [Sparser; PMID 21906308]; Ser727 [BEL-Large-Corpus; PMID 17142955]
- Stk11: Ser431 [Sparser; PMID 19274086]